A KEGG organism pathway
Organism: Elaeis guineensis (African oil palm) (Eukaryotes > Plants > Monocots > Palm family)
Genes are placed on KEGG's reference pathway by orthology. The organism may not use every step.

## Reaction sequence 1
1) 5-Phospho-alpha-D-ribose 1-diphosphate <=> 1-(5-Phospho-D-ribosyl)-ATP. 1-(5-Phospho-D-ribosyl)-ATP + Diphosphate <=> ATP + 5-Phospho-alpha-D-ribose 1-diphosphate (R01071, EC 2.4.2.17). Catalysed by ATP phosphoribosyltransferase: 105043214, 105054294.
2) 1-(5-Phospho-D-ribosyl)-ATP => Phosphoribosyl-AMP. 1-(5-Phospho-D-ribosyl)-ATP + H2O <=> Phosphoribosyl-AMP + Diphosphate (R04035, EC 3.6.1.31). Catalysed by phosphoribosyl-AMP cyclohydrolase / phosphoribosyl-ATP pyrophosphohydrolase: 105050963.
3) Phosphoribosyl-AMP => 5-(5-Phospho-D-ribosylaminoformimino)-1-(5-phosphoribosyl)-imidazole-4-carboxamide. Phosphoribosyl-AMP + H2O <=> 5-(5-Phospho-D-ribosylaminoformimino)-1-(5-phosphoribosyl)-imidazole-4-carboxamide (R04037, EC 3.5.4.19). Catalysed by phosphoribosyl-AMP cyclohydrolase / phosphoribosyl-ATP pyrophosphohydrolase: 105050963.
4) 5-(5-Phospho-D-ribosylaminoformimino)-1-(5-phosphoribosyl)-imidazole-4-carboxamide <=> N-(5'-Phospho-D-1'-ribulosylformimino)-5-amino-1-(5''-phospho-D-ribosyl)-4-imidazolecarboxamide (R04640, EC 5.3.1.16). Catalysed by phosphoribosylformimino-5-aminoimidazole carboxamide ribotide isomerase: 105041964.
5) N-(5'-Phospho-D-1'-ribulosylformimino)-5-amino-1-(5''-phospho-D-ribosyl)-4-imidazolecarboxamide => D-erythro-1-(Imidazol-4-yl)glycerol 3-phosphate. N-(5'-Phospho-D-1'-ribulosylformimino)-5-amino-1-(5''-phospho-D-ribosyl)-4-imidazolecarboxamide + L-Glutamine <=> D-erythro-1-(Imidazol-4-yl)glycerol 3-phosphate + 1-(5'-Phosphoribosyl)-5-amino-4-imidazolecarboxamide + L-Glutamate (R04558, EC 4.3.2.10). Catalysed by imidazole glycerol-phosphate synthase: 105060331.
6) D-erythro-1-(Imidazol-4-yl)glycerol 3-phosphate => 3-(Imidazol-4-yl)-2-oxopropyl phosphate. D-erythro-1-(Imidazol-4-yl)glycerol 3-phosphate <=> 3-(Imidazol-4-yl)-2-oxopropyl phosphate + H2O (R03457, EC 4.2.1.19). Catalysed by imidazoleglycerol-phosphate dehydratase: 105047790.
7) 3-(Imidazol-4-yl)-2-oxopropyl phosphate <=> L-Histidinol phosphate. L-Histidinol phosphate + 2-Oxoglutarate <=> 3-(Imidazol-4-yl)-2-oxopropyl phosphate + L-Glutamate (R03243, EC 2.6.1.9). Catalysed by histidinol-phosphate aminotransferase: 105058717.
8) L-Histidinol phosphate => L-Histidinol. L-Histidinol phosphate + H2O <=> L-Histidinol + Orthophosphate (R03013, EC 3.1.3.15). Catalysed by inositol-phosphate phosphatase / L-galactose 1-phosphate phosphatase / histidinol-phosphatase: 105058778.
9) L-Histidinol => L-Histidinal. L-Histidinol + NAD+ <=> L-Histidinal + NADH + H+ (R03012, EC 1.1.1.23). Catalysed by histidinol dehydrogenase: 105046721.
10) L-Histidinal => L-Histidine. L-Histidinal + H2O + NAD+ <=> L-Histidine + NADH + H+ (R01163, EC 1.1.1.23). Catalysed by histidinol dehydrogenase: 105046721.

## Further reactions
  L-Glutamate + L-Cysteine => gamma-L-Glutamyl-L-cysteine. ATP + L-Glutamate + L-Cysteine <=> ADP + Orthophosphate + gamma-L-Glutamyl-L-cysteine (R00894, EC 6.3.2.2). Catalysed by glutamate---cysteine ligase: 105044585, 105057104.
  Imidazole-4-acetaldehyde => Imidazole-4-acetate. Imidazole-4-acetaldehyde + NAD+ + H2O <=> Imidazole-4-acetate + NADH + H+ (R04065, EC 1.2.1.3). Catalysed by aldehyde dehydrogenase (NAD+): 105039198, 105039648, 105043499, 105045021, 105050327, 105050328, 105051810, 105057340, 105059357; aldehyde dehydrogenase family 7 member A1: 105042090.
  Carnosine => beta-Alanyl-N(pi)-methyl-L-histidine. S-Adenosyl-L-methionine + Carnosine <=> S-Adenosyl-L-homocysteine + beta-Alanyl-N(pi)-methyl-L-histidine (R02144, EC 2.1.1.22). Catalysed by carnosine N-methyltransferase: 105033202.

This pathway is Histidine metabolism - Elaeis guineensis (African oil palm).
KEGG pathway egu00340
Class: Metabolism > Amino acid metabolism

## Modules complete in this genome
  Histidine biosynthesis, PRPP => histidine (M00026)
